A KEGG organism pathway
Organism: Heliangelus exortis (tourmaline sunangel)
The steps and any description are KEGG's general ones. This genome's genes are matched to them by orthology.
Only part of this genome's gene assignments is listed here.

Reactions
  gamma-L-Glutamyl-L-cysteine => L-Cysteine + 5-Oxoproline. gamma-L-Glutamyl-L-cysteine <=> 5-Oxoproline + L-Cysteine (R02743, EC 4.3.2.9). Catalysed by gamma-glutamylcyclotransferase: GGCT (139792297).
  5-Oxoproline => L-Glutamate. ATP + 5-Oxoproline + 2 H2O <=> ADP + Orthophosphate + L-Glutamate (R00251, EC 3.5.2.9). Catalysed by 5-oxoprolinase (ATP-hydrolysing): OPLAH (139793628).
  NADPH + Glutathione disulfide => NADP+ + Glutathione. 2 Glutathione + NADP+ <=> Glutathione disulfide + NADPH + H+ (R00115, EC 1.8.1.7). Catalysed by glutathione reductase (NADPH): GSR (139796208).
  Glutathione => Glutathione disulfide. Hydrogen peroxide + 2 Glutathione <=> Glutathione disulfide + 2 H2O (R00274, EC 1.11.1.9). Catalysed by glutathione peroxidase: GPX8 (139789639), GPX7 (139798935), GPX1 (139801505), GPX3 (139802935), GPX2 (139804649).
  Glutathione => Cys-Gly + L-Glutamate. Glutathione + H2O <=> Cys-Gly + L-Glutamate (R00494, EC 3.4.19.13). Catalysed by gamma-glutamyltranspeptidase / glutathione hydrolase / leukotriene-C4 hydrolase: GGT1 (139805173), GGT5 (139805174).
  Cys-Gly => Glycine + L-Cysteine. Cys-Gly + H2O <=> L-Cysteine + Glycine (R00899, EC 3.4.11.2). Catalysed by aminopeptidase N: ANPEP (139800683).
  Glutathione + L-Amino acid => (5-L-Glutamyl)-L-amino acid + Cys-Gly. Glutathione + L-Amino acid <=> Cys-Gly + (5-L-Glutamyl)-L-amino acid (R01262, EC 2.3.2.2). Catalysed by gamma-glutamyltranspeptidase / glutathione hydrolase / leukotriene-C4 hydrolase: GGT1, GGT5.
  (5-L-Glutamyl)-L-amino acid <=> 5-Oxoproline + L-Amino acid (R03749, EC 4.3.2.9). Catalysed by gamma-glutamylcyclotransferase: GGCT.
  Glutathione => Glutathione disulfide. Insulin + 2 Glutathione <=> Reduced insulin + Glutathione disulfide (R02824, EC 1.8.4.2). Catalysed by protein-disulfide reductase (glutathione): TXNDC12 (139798946).
  RX + Glutathione => R-S-Glutathione. RX + Glutathione <=> Halide + R-S-Glutathione (R03522, EC 2.5.1.18). Catalysed by prostaglandin-H2 D-isomerase / glutathione transferase: HPGDS (139795780); glutathione S-transferase kappa 1: GSTK1 (139805089).
  R-S-Glutathione => R-S-Cysteinylglycine + L-Glutamate. R-S-Glutathione + H2O <=> R-S-Cysteinylglycine + L-Glutamate (R03916, EC 2.3.2.2). Catalysed by gamma-glutamyltranspeptidase / glutathione hydrolase / leukotriene-C4 hydrolase: GGT1, GGT5.
  R-S-Cysteinylglycine => S-Substituted L-cysteine + Glycine. R-S-Cysteinylglycine + H2O <=> S-Substituted L-cysteine + Glycine (R04951, EC 3.4.11.2). Catalysed by aminopeptidase N: ANPEP.
  Glutathione => Glutathione disulfide. Protein dithiol + Glutathione disulfide <=> Protein disulfide + 2 Glutathione (R03915, EC 1.8.4.2). Catalysed by protein-disulfide reductase (glutathione): TXNDC12.
  Glutathione <=> Cys-Gly + 5-Oxoproline (R11861, EC 4.3.2.7). Catalysed by glutathione-specific gamma-glutamylcyclotransferase: CHAC2 (139794614), CHAC1 (139796558).
  Tryparedoxin => Tryparedoxin disulfide. 2'-Deoxyribonucleoside diphosphate + Tryparedoxin disulfide + H2O <=> Ribonucleoside diphosphate + Tryparedoxin (R08363, EC 1.17.4.1). Catalysed by ribonucleoside-diphosphate reductase subunit M2: RRM2B (139793434), RRM2 (139795211).
  Trypanothione => Trypanothione disulfide. 2'-Deoxyribonucleoside diphosphate + Trypanothione disulfide + H2O <=> Ribonucleoside diphosphate + Trypanothione (R08364, EC 1.17.4.1). Catalysed by ribonucleoside-diphosphate reductase subunit M2: RRM2B, RRM2.
  NADP+ => NADPH. 6-Phospho-D-gluconate + NADP+ <=> D-Ribulose 5-phosphate + CO2 + NADPH + H+ (R01528, EC 1.1.1.44). Catalysed by 6-phosphogluconate dehydrogenase: PGD (139806887).

Name of this pathway: Glutathione metabolism - Heliangelus exortis (tourmaline sunangel)
KEGG pathway hek00480
Class: Metabolism > Metabolism of other amino acids
